Gluconeogenesis in Corynebacterium qintianiae

Class: Carbohydrate biosynthesis. Proteins placed by automatic annotation (unreviewed entries).

Member: phosphoenolpyruvate carboxykinase (GTP) (EC 4.1.1.32). Genes: pckG (G7Y29_09835, A0A7T0KN87)
  oxaloacetate + GTP = phosphoenolpyruvate + GDP + CO2 [RHEA:10388]
Member: fructose-bisphosphatase (EC 3.1.3.11). Genes: glpX (G7Y29_03720, A0A7T0PF44)
  beta-D-fructose 1,6-bisphosphate + H2O = beta-D-fructose 6-phosphate + phosphate [RHEA:11064]
Member: glucose-6-phosphate isomerase (EC 5.3.1.9). Genes: pgi (G7Y29_03130, A0A7T0PEA9)
  alpha-D-glucose 6-phosphate = beta-D-fructose 6-phosphate [RHEA:11816]
Member: triose-phosphate isomerase (EC 5.3.1.1). Genes: tpiA (G7Y29_05705, A0A7T0PEY5)
  D-glyceraldehyde 3-phosphate = dihydroxyacetone phosphate [RHEA:18585]
Member: pyruvate carboxylase (EC 6.4.1.1). Genes: G7Y29_02200 (A0A7T0KPI9)
  hydrogencarbonate + pyruvate + ATP = oxaloacetate + ADP + phosphate + H(+) [RHEA:20844]
